One subsystem of EMBL GEMs Ohtaekwangia koreensis DSM 25262, a genome-scale metabolic model of Ohtaekwangia koreensis DSM 25262: 11 reactions and 19 genes.
The model file names no subsystems; reactions are grouped by the subsystem or pathway that their identifiers have in BiGG, VMH, KEGG or MetaCyc, so a group may be only a fragment of its pathway.

reaction | equation | compartment | EC | gene rule | PMID
Alanyl aminopeptidase (cys-gly) | Cys-Gly + H2O → L-Cysteine + Glycine | cytosol | 3.4.13.18 | WP_079685625.1 or WP_079688374.1 | -
Cysteine Desulfhydrase | L-Cysteine + H2O → Hydrogen sulfide + Ammonium + Pyruvate | cytosol | 4.4.1.8 | WP_079684889.1 or WP_079687743.1 or WP_079688668.1 | -
Cysteine synthase | O-Acetyl-L-serine + Hydrogen sulfide → Acetate + L-Cysteine + H+ | cytosol | 2.5.1.65 | WP_079686330.1 | -
Cysteine transaminase | 2-Oxoglutarate + L-Cysteine ⇌ L-Glutamate + Mercaptopyruvate | cytosol | 2.6.1.3 | WP_079688227.1 | -
Sulfate adenyltransferase | ATP + GTP + H2O + Sulfate → Adenosine 5'-phosphosulfate + GDP + Phosphate + Diphosphate | cytosol | 2.7.7.4 | WP_079688275.1 or (WP_079689227.1 and WP_079689228.1) | -
Adenylyl-sulfate kinase | Adenosine 5'-phosphosulfate + ATP → ADP + H+ + 3'-Phosphoadenylyl sulfate | cytosol | 2.7.1.25 | WP_079689229.1 or WP_079689296.1 or (WP_079689227.1 and WP_079689228.1) | -
Phosphoadenylyl-sulfate reductase (thioredoxin) | 3'-Phosphoadenylyl sulfate + Reduced thioredoxin → 2 H+ + Adenosine 3',5'-bisphosphate + Sulfite + Oxidized thioredoxin | cytosol | 1.8.4.8 | WP_079685533.1 or WP_079687650.1 or WP_079688833.1 | -
3',5'-bisphosphate nucleotidase | H2O + Adenosine 3',5'-bisphosphate → AMP + Phosphate | cytosol | 3.1.3.7 | WP_079686030.1 or WP_079689226.1 | -
Serine O-acetyltransferase | Acetyl-CoA + L-Serine ⇌ O-Acetyl-L-serine + CoA | cytosol | 2.3.1.30 | WP_079688784.1 or WP_079688856.1 | -
O-acetyl-L-serine sulfhydrylase | O-Acetyl-L-serine + Thiosulfate → Acetate + S-Sulfo-L-cysteine | cytosol | 2.5.1.47 | WP_079686330.1 | -
S-sulfo-L-cysteine sulfite lyase | 2 Reduced glutathione + S-Sulfo-L-cysteine → L-Cysteine + Oxidized glutathione + H+ + Sulfite | cytosol | - | - | -

Subsystem: Cysteine Metabolism